One subsystem of EMBL GEMs Fervidobacterium changbaicum DSM 17883, a genome-scale metabolic model of Fervidobacterium changbaicum DSM 17883: 6 reactions and 5 genes.
The model file names no subsystems; reactions are grouped by the subsystem or pathway that their identifiers have in BiGG, VMH, KEGG or MetaCyc, so a group may be only a fragment of its pathway.

1. Allantoinase, EC 3.5.2.5
   Allantoin + H2O => Allantoate + H+  (cytosol)
   Genes: WP_033191070.1 or WP_033192177.1

2. Carbamate kinase, EC 2.7.2.2
   ATP + CO2 + Ammonium <=> ADP + Carbamoyl phosphate + 2 H+  (cytosol)
   Genes: WP_033191575.1

3. GLYCL 2, EC 2.1.2.10
   CO2 + 5,10-Methylenetetrahydrofolate + NADH + Ammonium => Glycine + NAD+ + 5,6,7,8-Tetrahydrofolate  (cytosol)
   Genes: WP_084384050.1

4. Nitrous oxide reductase (nadh), EC 1.7.99.6
   H+ + Nitrous oxide + NADH => H2O + NAD+ + Nitrogen  (cytosol)
   Genes: WP_090222086.1

5. Nitrogenase
   16 ATP + 16 H2O + 4 Ferredoxin (reduced form 4:2) + Nitrogen => 16 ADP + 6 H+ + H2 + 2 Ammonium + 16 Phosphate + 4 Ferredoxin (oxidized form 4:2)  (cytosol)

6. Ureidoglycolate hydrolase, EC 3.5.3.19
   2 H+ + H2O + (-)-Ureidoglycolate => CO2 + Glyoxylate + 2 Ammonium  (cytosol)

Subsystem: Nitrogen metabolism